Vitamin B6 metabolism - Cucumis melo (muskmelon)
KEGG pathway cmo00750
Organism: Cucumis melo (muskmelon) (Eukaryotes > Plants > Eudicots > Cucumber family)
Projected from a reference pathway through KEGG orthologs, so not all of it need apply to this organism.
Class: Metabolism > Metabolism of cofactors and vitamins

[Reactions]
- 2-Oxo-3-hydroxy-4-phosphobutanoate <=> O-Phospho-4-hydroxy-L-threonine. O-Phospho-4-hydroxy-L-threonine + 2-Oxoglutarate <=> 2-Oxo-3-hydroxy-4-phosphobutanoate + L-Glutamate (R05085, EC 2.6.1.52). Catalysed by phosphoserine aminotransferase: 103490655.
- Pyridoxine phosphate => Pyridoxal phosphate. Pyridoxine phosphate + Oxygen <=> Hydrogen peroxide + Pyridoxal phosphate (R00278, EC 1.4.3.5). Catalysed by pyridoxamine 5'-phosphate oxidase: 103483173; pyridoxal 5'-phosphate synthase / NAD(P)H-hydrate epimerase: 103503675.
- D-Ribose 5-phosphate + D-Glyceraldehyde 3-phosphate + L-Glutamine => Pyridoxal phosphate. D-Ribose 5-phosphate + D-Glyceraldehyde 3-phosphate + L-Glutamine <=> Pyridoxal phosphate + L-Glutamate + 3 H2O + Orthophosphate (R10089, EC 4.3.3.6). Catalysed by pyridoxal 5'-phosphate synthase pdxS subunit: 103500799, 103502019, 103486294; pyridoxal 5'-phosphate synthase pdxT subunit: 103501941.
- O-Phospho-4-hydroxy-L-threonine => 4-Hydroxy-L-threonine. O-Phospho-4-hydroxy-L-threonine + H2O <=> 4-Hydroxy-L-threonine + Orthophosphate (R05086, EC 4.2.3.1). Catalysed by threonine synthase: 103498677, 103492532.
- Pyridoxine <=> Pyridoxal. Pyridoxine + NADP+ <=> Pyridoxal + NADPH + H+ (R01708, EC 1.1.1.65). Catalysed by pyridoxine 4-dehydrogenase: 103482991.
- Pyridoxal => Pyridoxal phosphate. ATP + Pyridoxal <=> ADP + Pyridoxal phosphate (R00174, EC 2.7.1.35). Catalysed by pyridoxine kinase: 103496845.
- Pyridoxal phosphate => Pyridoxal. Pyridoxal phosphate + H2O <=> Pyridoxal + Orthophosphate (R00173, EC 3.1.3.74). Catalysed by pyridoxal phosphate phosphatase PHOSPHO2: 103500739, 103500740, 103492305.
- Pyridoxine <=> Pyridoxal. Pyridoxine + Oxygen <=> Pyridoxal + Hydrogen peroxide (R01711, EC 1.4.3.5). Catalysed by pyridoxamine 5'-phosphate oxidase: 103483173; pyridoxal 5'-phosphate synthase / NAD(P)H-hydrate epimerase: 103503675.
- Pyridoxine => Pyridoxine phosphate. ATP + Pyridoxine <=> ADP + Pyridoxine phosphate (R01909, EC 2.7.1.35). Catalysed by pyridoxine kinase: 103496845.
- Pyridoxine phosphate => Pyridoxine. Pyridoxine + Orthophosphate <=> Pyridoxine phosphate + H2O (R01911, EC 3.1.3.74). Catalysed by pyridoxal phosphate phosphatase PHOSPHO2: 103500739, 103500740, 103492305.
- Pyridoxamine phosphate => Pyridoxal phosphate. Pyridoxamine phosphate + H2O + Oxygen <=> Pyridoxal phosphate + Ammonia + Hydrogen peroxide (R00277, EC 1.4.3.5). Catalysed by pyridoxamine 5'-phosphate oxidase: 103483173; pyridoxal 5'-phosphate synthase / NAD(P)H-hydrate epimerase: 103503675.
- Pyridoxamine <=> Pyridoxal. Pyridoxamine + H2O + Oxygen <=> Pyridoxal + Ammonia + Hydrogen peroxide (R01710, EC 1.4.3.5). Catalysed by pyridoxamine 5'-phosphate oxidase: 103483173; pyridoxal 5'-phosphate synthase / NAD(P)H-hydrate epimerase: 103503675.
- Pyridoxamine => Pyridoxamine phosphate. ATP + Pyridoxamine <=> ADP + Pyridoxamine phosphate (R02493, EC 2.7.1.35). Catalysed by pyridoxine kinase: 103496845.
- Pyridoxamine phosphate => Pyridoxamine. Pyridoxamine + Orthophosphate <=> Pyridoxamine phosphate + H2O (R02494, EC 3.1.3.74). Catalysed by pyridoxal phosphate phosphatase PHOSPHO2: 103500739, 103500740, 103492305.

[Modules complete in this genome]
- Pyridoxal phosphate biosynthesis, R5P + glyceraldehyde-3P + glutamine => pyridoxal-P (M00916)
